Organism: Arabidopsis thaliana
Source: MapMan bin assignment (MapMan store resource 532)

Genes assigned to this bin (1):
- CRY3 (cryptochrome 3)

MapMan bin: External stimuli response > light > UV-A/blue light > cryptochrome-mediated photoperception > cryptochrome-DASH photoreceptor (CRYD)
Identifier: 26.1.2.1.2
Parent bin: External stimuli response > light > UV-A/blue light > cryptochrome-mediated photoperception
